Organism: Neoakkermansia glycaniphila. Proteins placed by automatic annotation (unreviewed entries).

Sub-pathway: dimethylallyl diphosphate from (2E)-4-hydroxy-3-methylbutenyl diphosphate
Step 1 of 1: 4-hydroxy-3-methylbut-2-enyl diphosphate reductase (EC 1.17.7.4). Genes: ispH (PYTT_1505, A0A1C7PAD3)
  dimethylallyl diphosphate + 2 oxidized [2Fe-2S]-[ferredoxin] + H2O = (2E)-4-hydroxy-3-methylbut-2-enyl diphosphate + 2 reduced [2Fe-2S]-[ferredoxin] + 2 H(+) [RHEA:24825]
  isopentenyl diphosphate + 2 oxidized [2Fe-2S]-[ferredoxin] + H2O = (2E)-4-hydroxy-3-methylbut-2-enyl diphosphate + 2 reduced [2Fe-2S]-[ferredoxin] + 2 H(+) [RHEA:24488]

Pathway: dimethylallyl diphosphate biosynthesis (isoprenoid biosynthesis) in Neoakkermansia glycaniphila.
